Tricarboxylic acid cycle in Helicobacter valdiviensis

Class: Carbohydrate metabolism. Proteins placed by automatic annotation (unreviewed entries).

Sub-pathway: oxaloacetate from (S)-malate (quinone route)
Step 1 of 1: malate dehydrogenase (quinone) (EC 1.1.5.4). Genes: B6S12_00700 (A0A2W6MX95)
  (S)-malate + a quinone = a quinol + oxaloacetate [RHEA:46012]

Sub-pathway: isocitrate from oxaloacetate
Step 1 of 2: citrate synthase (unknown stereospecificity) (EC 2.3.3.16); citrate (Si)-synthase (EC 2.3.3.1). Genes: B6S12_00600 (A0A2W6MX75)
  oxaloacetate + acetyl-CoA + H2O = citrate + CoA + H(+) [RHEA:16845]
Step 2 of 2: aconitate hydratase (EC 4.2.1.3); 2-methylisocitrate dehydratase (EC 4.2.1.99). Genes: B6S12_01515 (A0A2W6MY39)
  citrate = D-threo-isocitrate [RHEA:10336]
  (2S,3R)-3-hydroxybutane-1,2,3-tricarboxylate = 2-methyl-cis-aconitate + H2O [RHEA:17941]
